# Quorum sensing - Flavobacterium bizetiae
KEGG pathway fbi02024
Organism: Flavobacterium bizetiae (Prokaryotes > Bacteria > Bacteroidota > Flavobacterium)
Projected from a reference pathway through KEGG orthologs, so not all of it need apply to this organism.
Class: Cellular Processes > Cellular community - prokaryotes

Quorum sensing (QS) is a regulatory system that allows bacteria to share information about cell density and adjust gene expression accordingly. All QS bacteria produce and release chemical signal molecules called autoinducers (AIs) that increase in concentration as a function of cell density. The most commonly studied AIs belong to one of the following three categories: acylated homoserine lactones, also referred to as AI-1, used by Gram-negative bacteria; peptide signals, used by Gram-positive bacteria; and AI-2, used by both Gram-negative and Gram-positive bacteria. QS can be divided into at least 4 steps: production of AIs by the bacterial cell; release of AIs, either actively or passively, into the surrounding environment; recognition of AIs by specific receptors; and leading to changes in gene regulation once they exceed a threshold concentration. The processes controlled by QS include virulence, competence, conjugation, antibiotic production, motility, sporulation, and biofilm formation.

Genes:
- L0669_22710: anthranilate synthase component I family protein [K01657; EC 4.1.3.27]
- L0669_22720: aminodeoxychorismate/anthranilate synthase component II [K01658; EC 4.1.3.27]
- L0669_11550: PhzF family phenazine biosynthesis protein [K06998; EC 5.3.3.17]
- L0669_13315: pectate lyase [K01728; EC 4.2.2.2]
- L0669_21520: AMP-dependent synthetase/ligase [K01897; EC 6.2.1.3]
- L0669_23050: glycoside hydrolase family 26 protein [K01218; EC 3.2.1.78]
- L0669_23070: glycoside hydrolase family 26 protein [K01218; EC 3.2.1.78]
- ribD (L0669_23640): bifunctional diaminohydroxyphosphoribosylaminopyrimidine deaminase/5-amino-6-(5-phosphoribosylamino)uracil reductase RibD [K11752; EC 3.5.4.26, 1.1.1.193]
- L0669_15340: TolC family protein [K18139]
- L0669_15445: TolC family protein [K18139]
- L0669_18405: efflux transporter outer membrane subunit [K18139]
- L0669_19355: TolC family protein [K18139]
- L0669_22150: efflux transporter outer membrane subunit [K18139]
- L0669_22545: TolC family protein [K18139]
- yidC (L0669_12225): membrane protein insertase YidC [K03217]
- secDF (L0669_11595): protein translocase subunit SecDF [K12257]
- secE (L0669_10210): preprotein translocase subunit SecE [K03073]
- secG (L0669_09615): preprotein translocase subunit SecG [K03075]
- secY (L0669_01895): preprotein translocase subunit SecY [K03076]
- yajC (L0669_11315): preprotein translocase subunit YajC [K03210]
- secA (L0669_23345): preprotein translocase subunit SecA [K03070; EC 7.4.2.8]
- ftsY (L0669_23210): signal recognition particle-docking protein FtsY [K03110]
- ffh (L0669_01265): signal recognition particle protein [K03106; EC 3.6.5.4]
